Organism: Seonamhaeicola algicola. Proteins placed by automatic annotation (unreviewed entries).

Member: UDP-3-O-(3-hydroxymyristoyl)glucosamine N-acyltransferase (EC 2.3.1.191). Genes: lpxD (FUA26_06095, A0A5C7ATJ6)
  a UDP-3-O-[(3R)-3-hydroxyacyl]-alpha-D-glucosamine + a (3R)-hydroxyacyl-[ACP] = a UDP-2-N,3-O-bis[(3R)-3-hydroxyacyl]-alpha-D-glucosamine + holo-[ACP] + H(+) [RHEA:53836]

Pathway: LPS lipid A biosynthesis (bacterial outer membrane biogenesis) in Seonamhaeicola algicola.
